One subsystem of EMBL GEMs Streptomyces catenulae NRRL B 2342, a genome-scale metabolic model of Streptomyces catenulae NRRL B 2342: 5 reactions and 4 genes.
The model file names no subsystems; reactions are grouped by the subsystem or pathway that their identifiers have in BiGG, VMH, KEGG or MetaCyc, so a group may be only a fragment of its pathway.

1. FMNH2 dependent monooxygenase
   Reduced FMN + O2 + Taurine => Aminoacetaldehyde + FMN + H+ + H2O + Sulfite  (cytosol)
   Genes: WP_030279544.1

2. Aminoacetaldehyde oxidation
   Aminoacetaldehyde + H2O + Nicotinamide adenine dinucleotide => Glycine + 2 H+ + Nicotinamide adenine dinucleotide - reduced  (cytosol)
   Genes: WP_030288631.1

3. MSHAMID
   H2O + Bimane conjugated mycothiol (mtb) => 1D-myo-inositol 2-deoxy-D-glucopyranoside + Acetyl-cystine-bimane  (cytosol)
   Genes: WP_030287869.1

4. Mycothiol synthase
   Acetyl-CoA + Cys-1D-myo-inositol 2-deoxy-D-glucopyranoside => Coenzyme A + Mycothiol (reduced)  (cytosol)
   Genes: WP_030286316.1

5. Metanesulfonate reductase  NADPH2, EC 1.8.2.2
   3 H2O + 3 Nicotinamide adenine dinucleotide phosphate + Methanethiol <=> 4 H+ + Methanesulfonate + 3 Nicotinamide adenine dinucleotide phosphate - reduced  (cytosol)

Subsystem: Sulfur metabolism